Organism: Olea europaea var. sylvestris
Source: Oeuropaea_sylvestrisCyc enzyme list, placed on PMN pathways by enzyme name (computationally predicted pathway/genome database)

Reactions in order:
1. S-adenosyl-L-methionine + 5-amino-1-(5-phospho-β-D-ribosyl)imidazole => 4-amino-2-methyl-5-(phosphooxymethyl)pyrimidine + 5'-deoxyadenosine + L-methionine + formate + carbon monoxide + 3 H+ (EC 4.1.99.17)
   enzyme: phosphomethylpyrimidine synthase, encoded by Oeu009379.1, Oeu049272.2
2. 4-amino-2-methyl-5-(phosphooxymethyl)pyrimidine + ATP => 4-amino-2-methyl-5-(diphosphooxymethyl)pyrimidine + ADP (EC 2.7.4.7)
   enzyme: phosphomethylpyrimidine kinase, encoded by Oeu049828.1
3. glycine + a [protein]-L-cysteine + NAD+ => 2-carboxylate-4-methyl-5-beta-(ethyl adenosine 5-diphosphate) thiazole + nicotinamide + a [protein]-2-aminoprop-2-enoate + 3 H2O + 2 H+ (EC 2.4.2.60)
4. 2-carboxylate-4-methyl-5-beta-(ethyl adenosine 5-diphosphate) thiazole + H2O => AMP + 4-methyl-5-(2-phosphooxyethyl)thiazole + CO2 + H+
5. 4-methyl-5-(2-phosphooxyethyl)thiazole + 4-amino-2-methyl-5-(diphosphooxymethyl)pyrimidine + H+ => thiamine phosphate + diphosphate (EC 2.5.1.3)
   enzyme: thiamine phosphate synthase, encoded by Oeu049828.1, Oeu000735.2
6. thiamine phosphate + H2O => thiamine + phosphate (EC 3.1.3.100)
   no enzyme is linked to this step in the database
7. thiamine + ATP => H+ + thiamine diphosphate + AMP (EC 2.7.6.2)
   enzyme: thiamine pyrophosphokinase, encoded by Oeu060631.1, Oeu032104.1

Genes (6): Oeu009379.1, Oeu049272.2, Oeu049828.1, Oeu000735.2, Oeu060631.1, Oeu032104.1

Pathway name: superpathway of thiamine diphosphate biosynthesis III (eukaryotes)

Identifier: THISYNARA-PWY
Synonyms: vitamin B1 biosynthesis IV (eukaryotes); thiamine diphosphate biosynthesis (plants)
Pathway class: Thiamine Biosynthesis
Sub-pathways: thiamine diphosphate biosynthesis IV (eukaryotes); 4-amino-2-methyl-5-diphosphomethylpyrimidine biosynthesis
Evidence in the reference record: computational

Summary (from the reference record of this pathway):
General Background Thiamine diphosphate, also known as vitamin B1, is known to play a fundamental role in energy metabolism. It is an essential cofactor for a variety of enzymes such as transketolase, pyruvate dehydrogenase, pyruvate decarboxylase, and α-ketoglutarate dehydrogenase [PMID 15326535]. Its discovery followed from the original early research on the anti-beriberi factor found in rice bran. Beriberi, a neurological disease, was particularly prevalent in Asia, where the refining of rice resulted in the removal of the thiamine-containing husk. Thiamine is synthesized de novo by microorganisms, plants and some lower eukaryotes (e.g. Plasmodium), but not by higher eukaryotes, which must obtain it through their diet. About This Pathway The thiamine biosynthesis pathway illustrated here has been most extensively studied in the yeast Saccharomyces cerevisiae and the plant Arabidopsis thaliana col. Thiamine phosphate is formed by the coupling of two moieties, the pyrimidine 4-amino-2-methyl-5-(diphosphomethyl)pyrimidine and the thiazole 4-methyl-5-(2-phosphooxyethyl)thiazole, which are produced by two different pathways. In eukaryotes thiamine phosphate is first dephosphorylated intothiamine, which is diphosphorylated to thiamine diphosphate, the activive form of thiamine. The occurrence of thiamine triphosphate in plants has also been demonstrated; however the physiological function of that compound remains to be shown [PMID 12943234]. While many of the enzymes involved in eukaryotic thiamine biosynthesis have been identified, most of the enzymes have not been extensively characterized at a biochemical level. Moreover, several steps in the pathway require further clarification. For example, the source of the sulfur in thiazole has not been identified, and the gene encoding the putative TMP phosphatase has not been discovered. The subcellular compartmentalization of thiamine biosynthesis is also a subject of on-going investigation. The Arabidopsis proteins TH1, ThiC, and TH1 all localize to the chloroplasts [PMID 18048325, 18332905, 17174261, 11575719], but THI1 can also localize to the mitochondria [PMID 11575719]. The downstream TPK1 and TPK2 enzymes are both cytosolic in Arabidopsis [PMID 17611796], suggesting that intermediates in the vitamin B1 biosynthesis pathway may need to be transported out of organelles for thiamine diphosphate synthesis to be completed. In addition, because TPP is used as a cofactor for enzymes present in different organelles, TPP transporters likely exist as well [PMID 17611796].
